Pathway: Efferocytosis - Bombus affinis (rusty patched bumble bee)
KEGG pathway baff04148
Organism: Bombus affinis (rusty patched bumble bee) (Eukaryotes > Animals > Insects > Hymenoptera)
The steps and any description are KEGG's general ones. This genome's genes are matched to them by orthology.
Class: Cellular Processes > Transport and catabolism

[Interactions and regulation (reference wiring, genes placed by orthology)]
  Key: -> activation, -| inhibition, => induced expression, =| repressed expression, --- binding, -+- dissociation, ..> indirect effect, -/- lost interaction, ... state change.
  126921301 [ANO4] ... Phosphatidylserine
  126914522 [XKR4_6_7] ... Phosphatidylserine
  ATP8A/126919924 [ATP11] --- CDC50
  ATP8A/126919924 [ATP11] ... Phosphatidylserine
  Prostaglandin E2 -> 126919814 [PTGER4]
  126919814 [PTGER4] -> CrebB (indirect effect)
  drpr --- 126923190 [GULP1]
  126923190 [GULP1] -> Mtl/Rac1/126914568 [RAC1]
  Mtl/Rac1/126914568 [RAC1] -> ldd
  hop phosphorylates rl
  Dsor1 phosphorylates rl
  rl => SERCA (indirect effect)
  SERCA -| CaMKII (indirect effect)
  CaMKII phosphorylates 126924699 [P38]
  126924699 [P38] phosphorylates MAPk-Ak2
  Crk -> mbc (binding/association)
  mbc -> Mtl/Rac1/126914568 [RAC1]
  Ced-12 --- mbc
  Rab5 --- Vps8 group (Vps8, Vps11, Vps16A, dor, car)
  Mkp3 -| rl
  NAD+ -> Sirt1
  Sirt1 -> exd
  Vps11 group (Vps11, Vps16A, dor, car, Vps39, lt) --- Rab7

[Genes]
  126914731: caspase-1-like [K04397; EC 3.4.22.60]
  126920924: caspase-like [K04397; EC 3.4.22.60]
  Sk2 (126918359): sphingosine kinase 2-like isoform X1 [K04718; EC 2.7.1.91]
  iPLA2-VIA (126923108): 85/88 kDa calcium-independent phospholipase A2 [K16343; EC 3.1.1.4]
  ldd (126918622): uncharacterized protein LOC126918622 isoform X1 [K05641]
  Tace (126914335): ADAM 17-like protease [K06059; EC 3.4.24.86]
  126923951: disintegrin and metalloproteinase domain-containing protein 10-like isoform X1 [K06704; EC 3.4.24.81]
  kuz (126924012): disintegrin and metalloproteinase domain-containing protein 10 isoform X1 [K06704; EC 3.4.24.81]
  126924928: disintegrin and metalloproteinase domain-containing protein 10-like [K06704; EC 3.4.24.81]
  sima (126921710): protein similar isoform X1 [K08268]
  tgo (126924841): aryl hydrocarbon receptor nuclear translocator homolog isoform X1 [K09097]
  hop (126926187): tyrosine-protein kinase hopscotch [K04447; EC 2.7.10.2]
  rl (126916004): mitogen-activated protein kinase 1 [K04371; EC 2.7.11.24]
  Dsor1 (126917747): dual specificity mitogen-activated protein kinase kinase dSOR1 [K04368; EC 2.7.12.2]
  126919814: prostaglandin E2 receptor EP2 subtype isoform X1 [K04261]
  CrebB (126914698): cyclic AMP-responsive element-binding protein 1 isoform X1 [K05870]
  SERCA (126921302): calcium-transporting ATPase sarcoplasmic/endoplasmic reticulum type isoform X1 [K05853; EC 7.2.2.10]
  CaMKII (126914150): calcium/calmodulin-dependent protein kinase type II delta 2 chain isoform X1 [K04515; EC 2.7.11.17]
  126924699: mitogen-activated protein kinase p38b-like isoform X1 [K04441; EC 2.7.11.24]
  MAPk-Ak2 (126918718): MAP kinase-activated protein kinase 2 isoform X1 [K04443; EC 2.7.11.1]
  Mkp3 (126925453): dual specificity protein phosphatase Mpk3 isoform X1 [K04459; EC 3.1.3.16, 3.1.3.48]
  126921301: anoctamin-4 isoform X1 [K19499]
  126914522: XK-related protein 6-like [K26811]
  ATP8A (126918686): probable phospholipid-transporting ATPase IA isoform X1 [K14802; EC 7.6.2.1]
  126919924: phospholipid-transporting ATPase IF-like isoform X1 [K26934; EC 7.6.2.1]
  CDC50 (126922796): cell cycle control protein 50A isoform X1 [K26935]
  Fak (126914262): uncharacterized protein LOC126914262 isoform X1 [K05725; EC 2.7.10.2]
  Crk (126923428): adapter molecule Crk [K04438]
  Ced-12 (126914389): engulfment and cell motility protein 1 [K12366]
  mbc (126924312): dedicator of cytokinesis protein 1 isoform X1 [K13708]
  126914568: ras-like GTP-binding protein RhoL isoform X1 [K04392]
  Mtl (126914761): ras-related C3 botulinum toxin substrate 1 [K04392]
  Rac1 (126926009): ras-related protein Rac1 [K04392]
  Calr (126925691): calreticulin [K08057]
  drpr (126923793): protein draper isoform X1 [K24068]
  126923190: PTB domain-containing engulfment adapter protein 1-like [K23285]
  Rab5 (126920471): ras-related protein Rab-5C [K07888]
  Vps8 (126915141): vacuolar protein sorting-associated protein 8 homolog [K20178]
  Vps11 (126922895): vacuolar protein sorting-associated protein 11 homolog [K20179]
  Vps16A (126914016): vacuolar protein sorting-associated protein 16 homolog isoform X1 [K20180]
  dor (126923698): vacuolar protein sorting-associated protein 18 homolog isoform X1 [K20181]
  car (126915653): vacuolar protein sorting-associated protein 33A [K20182]
  Rab14 (126921178): ras-related protein Rab-14 [K07881]
  Vps39 (126920658): vam6/Vps39-like protein [K20183]
  lt (126923359): vacuolar protein sorting-associated protein 41 homolog isoform X1 [K20184]
  Rab7 (126920631): ras-related protein Rab-7a [K07897; EC 3.6.5.2]
  arg (126925063): arginase, hepatic [K01476; EC 3.5.3.1]
  126915285: ornithine decarboxylase-like isoform X1 [K01581; EC 4.1.1.17]
  126915288: ornithine decarboxylase 2-like [K01581; EC 4.1.1.17]
  126915289: ornithine decarboxylase 2-like [K01581; EC 4.1.1.17]
  whd (126918350): carnitine O-palmitoyltransferase 1, liver isoform isoform X1 [K08765; EC 2.3.1.21]
  RFeSP (126915708): cytochrome b-c1 complex subunit Rieske, mitochondrial-like isoform X1 [K00411; EC 7.1.1.8]
  126919443: cytochrome b-c1 complex subunit Rieske, mitochondrial-like [K00411; EC 7.1.1.8]
  Sirt1 (126914007): NAD-dependent protein deacetylase sirtuin-1 isoform X1 [K11411; EC 2.3.1.286]
  exd (126916785): homeobox protein extradenticle isoform X1 [K09355]
  126918016: lipase 3-like [K01052; EC 3.1.1.13]
  126925407: lipase 3-like [K01052; EC 3.1.1.13]
  126926195: lipase 3-like isoform X1 [K01052; EC 3.1.1.13]
  126919256: phospholipase A2 group XV-like [K06129; EC 3.1.1.5]
  126920998: solute carrier family 2, facilitated glucose transporter member 1-like isoform X1 [K07299]
  Glut1 (126927935): glucose transporter type 1 isoform X9 [K07299]
  126926515: tyrosine-protein phosphatase corkscrew isoform X1 [K07293; EC 3.1.3.48]
